Organism: Pontibacter virosus. Proteins placed by automatic annotation (unreviewed entries).

Other members. Genes: glgB (C8E01_11118, A0A2U1ASS7)

Pathway: glycogen biosynthesis (glycan biosynthesis) in Pontibacter virosus.
